# RNA biosynthesis > organelle machinery > RNA polymerase activities > plastid-encoded RNA polymerase (PEP) complex > regulatory co-factor components > component TAC9

Organism: Acer truncatum
Source: MapMan bin assignment (PLAZA 5.0)

Genes assigned to this bin (1):
- Atru.chr10.647

Identifier: 15.6.1.2.3.3
Parent bin: RNA biosynthesis > organelle machinery > RNA polymerase activities > plastid-encoded RNA polymerase (PEP) complex > regulatory co-factor components
